Pathway: Porphyrin metabolism - Psychromonas sp. CNPT3
KEGG pathway psy00860
Organism: Psychromonas sp. CNPT3 (Prokaryotes > Bacteria > other Gammaproteobacteria > Psychromonas)
The steps and any description are KEGG's general ones. This genome's genes are matched to them by orthology.
Class: Metabolism > Metabolism of cofactors and vitamins

[Heme biosynthesis, plants and bacteria, glutamate => heme (module M00121, complete in this genome)]
1. L-Glutamate => L-Glutamyl-tRNA(Glu). tRNA(Glu) + L-Glutamate + ATP <=> L-Glutamyl-tRNA(Glu) + Diphosphate + AMP (R05578, EC 6.1.1.17). Catalysed by glutamyl-tRNA synthetase: PCNPT3_04510.
2. L-Glutamyl-tRNA(Glu) => (S)-4-Amino-5-oxopentanoate. L-Glutamyl-tRNA(Glu) + NADPH + H+ <=> (S)-4-Amino-5-oxopentanoate + tRNA(Glu) + NADP+ (R04109, EC 1.2.1.70). Catalysed by glutamyl-tRNA reductase: PCNPT3_07530.
3. (S)-4-Amino-5-oxopentanoate => 5-Aminolevulinate. 5-Aminolevulinate <=> (S)-4-Amino-5-oxopentanoate (R02272, EC 5.4.3.8). Catalysed by glutamate-1-semialdehyde 2,1-aminomutase: PCNPT3_03010.
4. 5-Aminolevulinate => Porphobilinogen. 2 5-Aminolevulinate <=> Porphobilinogen + 2 H2O (R00036, EC 4.2.1.24). Catalysed by porphobilinogen synthase: PCNPT3_02555.
5. Porphobilinogen => Hydroxymethylbilane. 4 Porphobilinogen + H2O <=> Hydroxymethylbilane + 4 Ammonia (R00084, EC 2.5.1.61). Catalysed by hydroxymethylbilane synthase: PCNPT3_00595.
6. Hydroxymethylbilane => Uroporphyrinogen III. Hydroxymethylbilane <=> Uroporphyrinogen III + H2O (R03165, EC 4.2.1.75). Catalysed by uroporphyrinogen-III synthase: PCNPT3_00600.
7. Uroporphyrinogen III => Coproporphyrinogen III. Uroporphyrinogen III <=> Coproporphyrinogen III + 4 CO2 (R03197, EC 4.1.1.37). Catalysed by uroporphyrinogen decarboxylase: PCNPT3_01825.
8. Coproporphyrinogen III => Protoporphyrinogen IX. Coproporphyrinogen III + 2 S-Adenosyl-L-methionine <=> Protoporphyrinogen IX + 2 CO2 + 2 L-Methionine + 2 5'-Deoxyadenosine (R06895, EC 1.3.98.3). Catalysed by oxygen-independent coproporphyrinogen III oxidase: PCNPT3_12460.
9. Protoporphyrinogen IX => Protoporphyrin. Protoporphyrinogen IX + 3 Quinone <=> Protoporphyrin + 3 Hydroquinone (R09489, EC 1.3.5.3). Catalysed by menaquinone-dependent protoporphyrinogen oxidase: PCNPT3_12505.
10. Protoporphyrin => Heme. Protoporphyrin + Fe2+ <=> Heme + 2 H+ (R00310, EC 4.98.1.1). Catalysed by protoporphyrin/coproporphyrin ferrochelatase: PCNPT3_09865.

[Siroheme biosynthesis, glutamyl-tRNA => siroheme (module M00846, complete in this genome)]
1. L-Glutamyl-tRNA(Glu) => (S)-4-Amino-5-oxopentanoate. Reaction R04109 (PCNPT3_07530), as in step 2 of module M00121.
2. (S)-4-Amino-5-oxopentanoate => 5-Aminolevulinate. Reaction R02272 (PCNPT3_03010), as in step 3 of module M00121.
3. 5-Aminolevulinate => Porphobilinogen. Reaction R00036 (PCNPT3_02555), as in step 4 of module M00121.
4. Porphobilinogen => Hydroxymethylbilane. Reaction R00084 (PCNPT3_00595), as in step 5 of module M00121.
5. Hydroxymethylbilane => Uroporphyrinogen III. Reaction R03165 (PCNPT3_00600), as in step 6 of module M00121.
6. Uroporphyrinogen III => Precorrin 2. 2 S-Adenosyl-L-methionine + Uroporphyrinogen III <=> 2 S-Adenosyl-L-homocysteine + Precorrin 2 (R03194, EC 2.1.1.107). Catalysed by uroporphyrin-III C-methyltransferase / precorrin-2 dehydrogenase / sirohydrochlorin ferrochelatase: PCNPT3_02475; uroporphyrin-III C-methyltransferase: PCNPT3_00605.
7. Precorrin 2 => Sirohydrochlorin. Precorrin 2 + NAD+ <=> Sirohydrochlorin + NADH + H+ (R03947, EC 1.3.1.76). Catalysed by uroporphyrin-III C-methyltransferase / precorrin-2 dehydrogenase / sirohydrochlorin ferrochelatase: PCNPT3_02475.
8. Sirohydrochlorin => Siroheme. Siroheme + 2 H+ <=> Fe2+ + Sirohydrochlorin (R02864, EC 4.99.1.4). Catalysed by uroporphyrin-III C-methyltransferase / precorrin-2 dehydrogenase / sirohydrochlorin ferrochelatase: PCNPT3_02475.

[Further reactions]
  Cob(II)yrinate a,c diamide => Adenosyl cobyrinate a,c diamide. 2 ATP + 2 Cob(II)yrinate a,c diamide + [Reduced NADPH---hemoprotein reductase] <=> 2 Triphosphate + 2 Adenosyl cobyrinate a,c diamide + [Oxidized NADPH---hemoprotein reductase] (R12184, EC 2.5.1.17). Catalysed by cob(I)alamin adenosyltransferase: PCNPT3_12425.
  Adenosyl cobyrinate a,c diamide => Adenosyl cobyrinate hexaamide. Adenosyl cobyrinate a,c diamide + 4 L-Glutamine + 4 ATP + 4 H2O <=> Adenosyl cobyrinate hexaamide + 4 L-Glutamate + 4 Orthophosphate + 4 ADP (R05225, EC 6.3.5.10). Catalysed by adenosylcobyric acid synthase: PCNPT3_08155.
  Adenosyl cobyrinate hexaamide => Adenosyl cobinamide. ATP + Adenosyl cobyrinate hexaamide + (R)-1-Aminopropan-2-ol <=> ADP + Orthophosphate + Adenosyl cobinamide (R07302, EC 6.3.1.10). Catalysed by adenosylcobinamide-phosphate synthase: PCNPT3_08845.
  Adenosyl cobyrinate hexaamide => Adenosyl cobinamide phosphate. Adenosyl cobyrinate hexaamide + D-1-Aminopropan-2-ol O-phosphate + ATP <=> Adenosyl cobinamide phosphate + ADP + Orthophosphate (R06529, EC 6.3.1.10). Catalysed by adenosylcobinamide-phosphate synthase: PCNPT3_08845.
  Coproporphyrin III => Fe-coproporphyrin III. Fe-coproporphyrin III + 2 H+ <=> Coproporphyrin III + Fe2+ (R11329, EC 4.99.1.9). Catalysed by protoporphyrin/coproporphyrin ferrochelatase: PCNPT3_09865.
  Cob(I)yrinate a,c diamide => Adenosyl cobyrinate a,c diamide. Cob(I)yrinate a,c diamide + ATP <=> Adenosyl cobyrinate a,c diamide + Triphosphate (R05220, EC 2.5.1.17). Catalysed by cob(I)alamin adenosyltransferase: PCNPT3_12425.
  Uroporphyrinogen I => Coproporphyrinogen I. Uroporphyrinogen I <=> Coproporphyrinogen I + 4 CO2 (R04972, EC 4.1.1.37). Catalysed by uroporphyrinogen decarboxylase: PCNPT3_01825.
  Cob(I)alamin => Cobamide coenzyme. ATP + Cob(I)alamin <=> Triphosphate + Cobamide coenzyme (R01492, EC 2.5.1.17). Catalysed by cob(I)alamin adenosyltransferase: PCNPT3_12425.
  Cobinamide => Adenosyl cobinamide. ATP + Cobinamide <=> Triphosphate + Adenosyl cobinamide (R07268, EC 2.5.1.17). Catalysed by cob(I)alamin adenosyltransferase: PCNPT3_12425.

[Modules complete in this genome]
  Heme biosynthesis, plants and bacteria, glutamate => heme (M00121)
  Siroheme biosynthesis, glutamyl-tRNA => siroheme (M00846)
